One subsystem of AGORA2 Clostridium methylpentosum R2 DSM 5476, a genome-scale metabolic model of Clostridium methylpentosum R2 DSM 5476, version 2.01: 8 reactions and 7 genes.

1. Glutamine-Fructose-6-Phosphate Transaminase, EC 2.6.1.16
   D-Fructose 6-phosphate + L-glutamine -> D-Glucosamine 6-phosphate + L-glutamate  (cytosol)
   Genes: 537013.3.1820.peg

2. UDP-N-Acetylglucosamine Diphosphorylase, EC 2.7.7.23
   N-Acetyl-D-glucosamine 1-phosphate + H+ + UTP -> Diphosphate + UDP-N-acetyl-alpha-D-glucosamine(2-)  (cytosol)
   Genes: 537013.3.61_5_4.peg

3. UDP-N-acetylglucosamine 2-epimerase, EC 5.1.3.14
   UDP-N-acetyl-alpha-D-glucosamine(2-) <-> UDP-N-acetyl-D-mannosamine  (cytosol)
   Genes: 537013.3.peg.1197

4. beta-1,4-N-acetylmannosaminyltransferase, EC 2.4.1.187
   UDP-N-acetyl-D-mannosamine + Undecaprenyl diphospho N-acetyl-glucosamine <-> N-Acetyl-beta-D-mannosaminyl-1,4-N-acetyl-D- glucosaminyldiphosphoundecaprenol + H+ + UDP  (cytosol)

5. UDP-N-acetyl-D-glucosamine 2-epimerase (Hydrolysis), EC 3.2.1.183, 5.1.3.14, 5.1.3.7
   H2O + UDP-N-acetyl-alpha-D-glucosamine(2-) <-> N-acetyl-D-mannosamine + H+ + UDP  (cytosol)
   Genes: 537013.3.peg.1197

6. UDP-N-Acetylglucosamine 4-Epimerase, EC 5.1.3.7
   UDP-N-acetyl-alpha-D-glucosamine(2-) <-> UDP-N-acetyl-D-galactosamine(2-)  (cytosol)
   Genes: 537013.3.peg.414

7. UDP-N-acetylglucosamine 1-carboxyvinyltransferase (EC 2.5.1.7)
   Phosphoenolpyruvate + UDP-N-acetyl-alpha-D-glucosamine(2-) <-> phosphate + UDP-N-acetyl-3-O-(1-carboxyvinyl)-D-glucosamine  (cytosol)
   Genes: 537013.3.peg.2133 or 537013.3.peg.832

8. UDPgalactopyranose mutase, EC 5.4.99.9
   UDP-D-galactose(2-) -> UDP-D-galacto-1,4-furanose  (cytosol)
   Genes: 537013.3.peg.1191

Subsystem: Aminosugar metabolism